Pathway: Histidine metabolism - Dyella thailandensis
KEGG pathway dtd00340
Organism: Dyella thailandensis (Prokaryotes > Bacteria > other Gammaproteobacteria > Dyella)
Derived from the reference map by orthology, which does not show that the pathway is active here.
Only part of this genome's gene assignments is listed here.
Class: Metabolism > Amino acid metabolism

## Reactions
* D-erythro-1-(Imidazol-4-yl)glycerol 3-phosphate => 3-(Imidazol-4-yl)-2-oxopropyl phosphate. D-erythro-1-(Imidazol-4-yl)glycerol 3-phosphate <=> 3-(Imidazol-4-yl)-2-oxopropyl phosphate + H2O (R03457, EC 4.2.1.19). Catalysed by imidazoleglycerol-phosphate dehydratase / histidinol-phosphatase: hisB (ACQVBX_04480).
* 3-(Imidazol-4-yl)-2-oxopropyl phosphate <=> L-Histidinol phosphate. L-Histidinol phosphate + 2-Oxoglutarate <=> 3-(Imidazol-4-yl)-2-oxopropyl phosphate + L-Glutamate (R03243, EC 2.6.1.9). Catalysed by histidinol-phosphate aminotransferase: hisC (ACQVBX_04475).
* L-Histidinol phosphate => L-Histidinol. L-Histidinol phosphate + H2O <=> L-Histidinol + Orthophosphate (R03013, EC 3.1.3.15). Catalysed by imidazoleglycerol-phosphate dehydratase / histidinol-phosphatase: hisB.
* Urocanate => 4-Imidazolone-5-propanoate. 4-Imidazolone-5-propanoate <=> Urocanate + H2O (R02914, EC 4.2.1.49). Catalysed by urocanate hydratase: hutU (ACQVBX_08490).
